Propanoate degradation in Photobacterium chitinilyticum

Class: Organic acid metabolism. Proteins placed by automatic annotation (unreviewed entries).

Member: aconitate hydratase (EC 4.2.1.3); 2-methylisocitrate dehydratase (EC 4.2.1.99). Genes: acnB (EDI28_19745, A0A444JLF3)
  citrate = D-threo-isocitrate [RHEA:10336]
  (2S,3R)-3-hydroxybutane-1,2,3-tricarboxylate = 2-methyl-cis-aconitate + H2O [RHEA:17941]
Member: methylisocitrate lyase (EC 4.1.3.30). Genes: prpB (EDI28_08065, A0A3S3RAE9)
  (2S,3R)-3-hydroxybutane-1,2,3-tricarboxylate = pyruvate + succinate [RHEA:16809]
